Selenocysteinyl-tRNA(Sec) biosynthesis in Luteibacter anthropi

Class: Aminoacyl-tRNA biosynthesis. Proteins placed by automatic annotation (unreviewed entries).

Sub-pathway: L-seryl-tRNA(Sec) from L-serine and tRNA(Sec)
Step 1 of 1: serine--tRNA ligase (EC 6.1.1.11). Genes: serS (HBF25_11235, A0A7X5UAK9)
  tRNA(Ser) + L-serine + ATP = L-seryl-tRNA(Ser) + AMP + diphosphate + H(+) [RHEA:12292]
  tRNA(Sec) + L-serine + ATP = L-seryl-tRNA(Sec) + AMP + diphosphate + H(+) [RHEA:42580]
